A KEGG organism pathway
Organism: Methylococcus capsulatus (Prokaryotes > Bacteria > other Gammaproteobacteria > Methylococcus)
Genes are placed on KEGG's reference pathway by orthology. The organism may not use every step.

## Reaction sequence 1
Step 1: L-Glutamate => L-Glutamyl-tRNA(Glu). tRNA(Glu) + L-Glutamate + ATP <=> L-Glutamyl-tRNA(Glu) + Diphosphate + AMP (R05578, EC 6.1.1.17). Catalysed by glutamyl-tRNA synthetase: gltX-2 (MCA1234).
Step 2: L-Glutamyl-tRNA(Glu) => (S)-4-Amino-5-oxopentanoate. L-Glutamyl-tRNA(Glu) + NADPH + H+ <=> (S)-4-Amino-5-oxopentanoate + tRNA(Glu) + NADP+ (R04109, EC 1.2.1.70). Catalysed by glutamyl-tRNA reductase: hemA (MCA1052).
Step 3: (S)-4-Amino-5-oxopentanoate => 5-Aminolevulinate. 5-Aminolevulinate <=> (S)-4-Amino-5-oxopentanoate (R02272, EC 5.4.3.8). Catalysed by glutamate-1-semialdehyde 2,1-aminomutase: hemL (MCA0054).
Step 4: 5-Aminolevulinate => Porphobilinogen. 2 5-Aminolevulinate <=> Porphobilinogen + 2 H2O (R00036, EC 4.2.1.24). Catalysed by porphobilinogen synthase: hemB (MCA2793).
Step 5: Porphobilinogen => Hydroxymethylbilane. 4 Porphobilinogen + H2O <=> Hydroxymethylbilane + 4 Ammonia (R00084, EC 2.5.1.61). Catalysed by hydroxymethylbilane synthase: hemC (MCA3060).
Step 6: Hydroxymethylbilane => Uroporphyrinogen III. Hydroxymethylbilane <=> Uroporphyrinogen III + H2O (R03165, EC 4.2.1.75). Catalysed by uroporphyrinogen III methyltransferase / synthase: hemDX (MCA3061).
Step 7: Uroporphyrinogen III => Coproporphyrinogen III. Uroporphyrinogen III <=> Coproporphyrinogen III + 4 CO2 (R03197, EC 4.1.1.37). Catalysed by uroporphyrinogen decarboxylase: hemE (MCA0332).
Step 8: Coproporphyrinogen III => Protoporphyrinogen IX. Coproporphyrinogen III + Oxygen <=> Protoporphyrinogen IX + 2 CO2 + 2 H2O (R03220, EC 1.3.3.3). Catalysed by coproporphyrinogen III oxidase: hemF (MCA2791). Alternatively: Coproporphyrinogen III + 2 S-Adenosyl-L-methionine <=> Protoporphyrinogen IX + 2 CO2 + 2 L-Methionine + 2 5'-Deoxyadenosine (R06895, EC 1.3.98.3). Catalysed by oxygen-independent coproporphyrinogen III oxidase: hemN (MCA0115).
Step 9: Protoporphyrinogen IX => Protoporphyrin. Protoporphyrinogen IX + 3 Acceptor <=> Protoporphyrin + 3 Reduced acceptor (R12605, EC 1.3.99.-). Catalysed by protoporphyrinogen IX oxidase: MCA1258.
Step 10: Protoporphyrin => Heme. Protoporphyrin + Fe2+ <=> Heme + 2 H+ (R00310, EC 4.98.1.1). Catalysed by protoporphyrin/coproporphyrin ferrochelatase: hemH (MCA1671).

## Reaction sequence 2
Step 1: Cob(II)yrinate a,c diamide => Adenosyl cobyrinate a,c diamide. 2 ATP + 2 Cob(II)yrinate a,c diamide + [Reduced NADPH---hemoprotein reductase] <=> 2 Triphosphate + 2 Adenosyl cobyrinate a,c diamide + [Oxidized NADPH---hemoprotein reductase] (R12184, EC 2.5.1.17). Catalysed by cob(I)alamin adenosyltransferase: MCA1814; cob(I)alamin adenosyltransferase: cobA (MCA2291).
Step 2: Adenosyl cobyrinate a,c diamide => Adenosyl cobyrinate hexaamide. Adenosyl cobyrinate a,c diamide + 4 L-Glutamine + 4 ATP + 4 H2O <=> Adenosyl cobyrinate hexaamide + 4 L-Glutamate + 4 Orthophosphate + 4 ADP (R05225, EC 6.3.5.10). Catalysed by adenosylcobyric acid synthase: cobQ (MCA2304).
Step 3: Adenosyl cobyrinate hexaamide => Adenosyl cobinamide. ATP + Adenosyl cobyrinate hexaamide + (R)-1-Aminopropan-2-ol <=> ADP + Orthophosphate + Adenosyl cobinamide (R07302, EC 6.3.1.10). Catalysed by cobalamin biosynthesis protein CobC: MCA2288; adenosylcobinamide-phosphate synthase: cobD (MCA2287).
Step 4: Adenosyl cobinamide => Adenosyl cobinamide phosphate. Adenosyl cobinamide + ATP <=> Adenosyl cobinamide phosphate + ADP (R05221, EC 2.7.1.156). Catalysed by adenosylcobinamide kinase / adenosylcobinamide-phosphate guanylyltransferase: cobU (MCA0462). Alternatively: Adenosyl cobinamide + GTP <=> Adenosyl cobinamide phosphate + GDP (R06558, EC 2.7.1.156). Catalysed by adenosylcobinamide kinase / adenosylcobinamide-phosphate guanylyltransferase: cobU.
- Alternative to steps 3-4: Adenosyl cobyrinate hexaamide => Adenosyl cobinamide phosphate. Adenosyl cobyrinate hexaamide + D-1-Aminopropan-2-ol O-phosphate + ATP <=> Adenosyl cobinamide phosphate + ADP + Orthophosphate (R06529, EC 6.3.1.10). Catalysed by cobalamin biosynthesis protein CobC: MCA2288; adenosylcobinamide-phosphate synthase: cobD.
Step 5: Adenosyl cobinamide phosphate => Adenosine-GDP-cobinamide. Adenosyl cobinamide phosphate + GTP <=> Adenosine-GDP-cobinamide + Diphosphate (R05222, EC 2.7.7.62). Catalysed by adenosylcobinamide kinase / adenosylcobinamide-phosphate guanylyltransferase: cobU.
Step 6: New starting compound: Dimethylbenzimidazole => N1-(5-Phospho-alpha-D-ribosyl)-5,6-dimethylbenzimidazole. Nicotinate D-ribonucleotide + Dimethylbenzimidazole <=> Nicotinate + N1-(5-Phospho-alpha-D-ribosyl)-5,6-dimethylbenzimidazole + H+ (R04148, EC 2.4.2.21). Catalysed by nicotinate-nucleotide--dimethylbenzimidazole phosphoribosyltransferase: cobT (MCA0463).
Step 7: N1-(5-Phospho-alpha-D-ribosyl)-5,6-dimethylbenzimidazole => alpha-Ribazole. N1-(5-Phospho-alpha-D-ribosyl)-5,6-dimethylbenzimidazole + H2O <=> alpha-Ribazole + Orthophosphate (R04594, EC 3.1.3.73). Catalysed by alpha-ribazole phosphatase: MCA0464, MCA1249.
Step 8: Adenosine-GDP-cobinamide + alpha-Ribazole => Cobamide coenzyme. Cobamide coenzyme + GMP <=> Adenosine-GDP-cobinamide + alpha-Ribazole (R05223, EC 2.7.8.26). Catalysed by adenosylcobinamide-GDP ribazoletransferase: cobS (MCA0465).

## Reaction sequence 3
Step 1: L-Glutamyl-tRNA(Glu) => (S)-4-Amino-5-oxopentanoate. Reaction R04109 (hemA), as in step 2 of reaction sequence 1.
Step 2: (S)-4-Amino-5-oxopentanoate => 5-Aminolevulinate. Reaction R02272 (hemL), as in step 3 of reaction sequence 1.
Step 3: 5-Aminolevulinate => Porphobilinogen. Reaction R00036 (hemB), as in step 4 of reaction sequence 1.
Step 4: Porphobilinogen => Hydroxymethylbilane. Reaction R00084 (hemC), as in step 5 of reaction sequence 1.
Step 5: Hydroxymethylbilane => Uroporphyrinogen III. Reaction R03165 (hemDX), as in step 6 of reaction sequence 1.
Step 6: Uroporphyrinogen III => Precorrin 2. 2 S-Adenosyl-L-methionine + Uroporphyrinogen III <=> 2 S-Adenosyl-L-homocysteine + Precorrin 2 (R03194, EC 2.1.1.107). Catalysed by uroporphyrin-III C-methyltransferase / precorrin-2 dehydrogenase / sirohydrochlorin ferrochelatase: cysG (MCA2089); uroporphyrinogen III methyltransferase / synthase: hemDX.
Step 7: Precorrin 2 => Sirohydrochlorin. Precorrin 2 + NAD+ <=> Sirohydrochlorin + NADH + H+ (R03947, EC 1.3.1.76). Catalysed by uroporphyrin-III C-methyltransferase / precorrin-2 dehydrogenase / sirohydrochlorin ferrochelatase: cysG.
Step 8: Sirohydrochlorin => Siroheme. Siroheme + 2 H+ <=> Fe2+ + Sirohydrochlorin (R02864, EC 4.99.1.4). Catalysed by uroporphyrin-III C-methyltransferase / precorrin-2 dehydrogenase / sirohydrochlorin ferrochelatase: cysG.

## Reaction sequence 4 (genes listed for only part of it)
Step 1: Uroporphyrinogen III => Precorrin 2. Reaction R03194 (cysG, hemDX), as in step 6 of reaction sequence 3.
Step 2: Precorrin 2 => Sirohydrochlorin. Reaction R03947 (cysG), as in step 7 of reaction sequence 3.
Step 3: Sirohydrochlorin => Cobalt-sirohydrochlorin. Sirohydrochlorin + Cobalt ion <=> Cobalt-sirohydrochlorin + 2 H+ (R05807, EC 4.99.1.3). Catalysed by sirohydrochlorin cobaltochelatase: MCA2299.
Step 4: Cobalt-sirohydrochlorin => Cobalt-factor III. Cobalt-sirohydrochlorin + S-Adenosyl-L-methionine <=> Cobalt-factor III + S-Adenosyl-L-homocysteine (R05808, EC 2.1.1.151). Catalysed by precorrin-2/cobalt-factor-2 C20-methyltransferase: MCA2295.
Step 5: Cobalt-factor III => Cobalt-precorrin 4. S-Adenosyl-L-methionine + Cobalt-factor III + Reduced acceptor <=> S-Adenosyl-L-homocysteine + Cobalt-precorrin 4 + Acceptor (R11580, EC 2.1.1.272). Catalysed by precorrin-3B C17-methyltransferase / cobalt-factor III methyltransferase: MCA2293.
Step 6: Cobalt-precorrin 4 => Cobalt-precorrin 5A. Cobalt-precorrin 4 + S-Adenosyl-L-methionine <=> Cobalt-precorrin 5A + S-Adenosyl-L-homocysteine (R05810, EC 2.1.1.271). Catalysed by precorrin-4/cobalt-precorrin-4 C11-methyltransferase: cobM (MCA2300).
Step 7: Cobalt-precorrin 5A => Cobalt-precorrin 5B. Reaction R07772. No gene is listed for this step.
Step 8: Cobalt-precorrin 5B => Cobalt-precorrin 6. Cobalt-precorrin 5B + S-Adenosyl-L-methionine <=> Cobalt-precorrin 6 + S-Adenosyl-L-homocysteine (R07773, EC 2.1.1.195). Catalysed by cobalt-precorrin-5B (C1)-methyltransferase: cbiD (MCA2297).
Step 9: Cobalt-precorrin 6 => Cobalt-dihydro-precorrin 6. Reaction R05812. No gene is listed for this step.
Step 10: Cobalt-dihydro-precorrin 6 => Cobalt-precorrin 7. Cobalt-dihydro-precorrin 6 + S-Adenosyl-L-methionine <=> Cobalt-precorrin 7 + S-Adenosyl-L-homocysteine + CO2 (R07774, EC 2.1.1.196). Catalysed by precorrin-6B C5,15-methyltransferase / cobalt-precorrin-6B C5,C15-methyltransferase: cobL (MCA2296).
Step 11: Cobalt-precorrin 7 => Cobalt-precorrin 8. Cobalt-precorrin 7 + S-Adenosyl-L-methionine <=> Cobalt-precorrin 8 + S-Adenosyl-L-homocysteine (R07775, EC 2.1.1.289). Catalysed by precorrin-6B C5,15-methyltransferase / cobalt-precorrin-6B C5,C15-methyltransferase: cobL.
Step 12: Cobalt-precorrin 8 <=> Cobyrinate (R05814, EC 5.4.99.60). Catalysed by precorrin-8X/cobalt-precorrin-8 methylmutase: cobH (MCA2298).
Step 13: Cobyrinate => Cob(II)yrinate a,c diamide. Cobyrinate + 2 L-Glutamine + 2 ATP + 2 H2O <=> Cob(II)yrinate a,c diamide + 2 L-Glutamate + 2 ADP + 2 Orthophosphate (R05815, EC 6.3.5.11). Catalysed by cobyrinic acid a,c-diamide synthase: cobB (MCA2290).

## Reaction sequence 5 (genes listed for only part of it)
Step 1: Uroporphyrinogen III => Precorrin 2. Reaction R03194 (cysG, hemDX), as in step 6 of reaction sequence 3.
Step 2: Precorrin 2 => Precorrin 3A. S-Adenosyl-L-methionine + Precorrin 2 <=> S-Adenosyl-L-homocysteine + Precorrin 3A + H+ (R03948, EC 2.1.1.130). Catalysed by precorrin-2/cobalt-factor-2 C20-methyltransferase: MCA2295.
Step 3: Precorrin 3A => Precorrin 3B. Reaction R05217. No gene is listed for this step.
Step 4: Precorrin 3B => Precorrin 4. S-Adenosyl-L-methionine + Precorrin 3B <=> S-Adenosyl-L-homocysteine + Precorrin 4 (R05180, EC 2.1.1.131). Catalysed by precorrin-3B C17-methyltransferase / cobalt-factor III methyltransferase: MCA2293.
Step 5: Precorrin 4 => Precorrin 5. S-Adenosyl-L-methionine + Precorrin 4 <=> S-Adenosyl-L-homocysteine + Precorrin 5 (R05181, EC 2.1.1.133). Catalysed by precorrin-4/cobalt-precorrin-4 C11-methyltransferase: cobM.
Step 6: Precorrin 5 => Precorrin 6X. Reaction R05219. No gene is listed for this step.
Step 7: Precorrin 6X => Precorrin 6Y. Reaction R05150. No gene is listed for this step.
Step 8: Precorrin 6Y => Precorrin 8X. 2 S-Adenosyl-L-methionine + Precorrin 6Y <=> 2 S-Adenosyl-L-homocysteine + Precorrin 8X + CO2 (R05149, EC 2.1.1.132). Catalysed by precorrin-6B C5,15-methyltransferase / cobalt-precorrin-6B C5,C15-methyltransferase: cobL.
Step 9: Precorrin 8X <=> Hydrogenobyrinate (R05177, EC 5.4.99.61). Catalysed by precorrin-8X/cobalt-precorrin-8 methylmutase: cobH.
Step 10: Hydrogenobyrinate => Hydrogenobyrinate a,c diamide. Hydrogenobyrinate + 2 L-Glutamine + 2 ATP + 2 H2O <=> Hydrogenobyrinate a,c diamide + 2 Orthophosphate + 2 L-Glutamate + 2 ADP (R05224, EC 6.3.5.9). Catalysed by cobyrinic acid a,c-diamide synthase: cobB.
Step 11: Hydrogenobyrinate a,c diamide => Cob(II)yrinate a,c diamide. Reaction R05227. No gene is listed for this step.

## Further reactions
- Coproporphyrin III => Fe-coproporphyrin III. Fe-coproporphyrin III + 2 H+ <=> Coproporphyrin III + Fe2+ (R11329, EC 4.99.1.9). Catalysed by protoporphyrin/coproporphyrin ferrochelatase: hemH.
- Cob(I)yrinate a,c diamide => Adenosyl cobyrinate a,c diamide. Cob(I)yrinate a,c diamide + ATP <=> Adenosyl cobyrinate a,c diamide + Triphosphate (R05220, EC 2.5.1.17). Catalysed by cob(I)alamin adenosyltransferase: MCA1814; cob(I)alamin adenosyltransferase: cobA.
- Uroporphyrinogen I => Coproporphyrinogen I. Uroporphyrinogen I <=> Coproporphyrinogen I + 4 CO2 (R04972, EC 4.1.1.37). Catalysed by uroporphyrinogen decarboxylase: hemE.
- Fe2+ => Fe3+. Oxygen + 4 Fe2+ + 4 H+ <=> 4 Fe3+ + 2 H2O (R00078, EC 1.16.3.1). Catalysed by bacterioferritin: bfr-1 (MCA0762), bfr-2 (MCA1369).
- Heme => Heme O. Heme + H2O + trans,trans-Farnesyl diphosphate <=> Heme O + Diphosphate (R07411, EC 2.5.1.141). Catalysed by heme o synthase: MCA0062.
- Heme O => Heme A. Heme O + H2O + 2 Acceptor <=> Heme A + 2 Reduced acceptor (R07412, EC 1.17.99.9). Catalysed by heme a synthase: MCA1778.
- Heme => Biliverdin-IX-delta + Fe2+. Heme + 3 Reduced acceptor + 3 Oxygen <=> Biliverdin-IX-delta + CO + Fe2+ + 3 Acceptor + 3 H2O (R11816, EC 1.14.99.58). Catalysed by heme oxygenase (biliverdin-IX-beta and delta-forming): MCA0309.
- Heme => Biliverdin-IX-beta + Fe2+. Heme + 3 Reduced acceptor + 3 Oxygen <=> Biliverdin-IX-beta + CO + Fe2+ + 3 Acceptor + 3 H2O (R11817, EC 1.14.99.58). Catalysed by heme oxygenase (biliverdin-IX-beta and delta-forming): MCA0309.
- Cob(I)alamin => Cobamide coenzyme. ATP + Cob(I)alamin <=> Triphosphate + Cobamide coenzyme (R01492, EC 2.5.1.17). Catalysed by cob(I)alamin adenosyltransferase: MCA1814; cob(I)alamin adenosyltransferase: cobA.
- Cobinamide => Adenosyl cobinamide. ATP + Cobinamide <=> Triphosphate + Adenosyl cobinamide (R07268, EC 2.5.1.17). Catalysed by cob(I)alamin adenosyltransferase: MCA1814; cob(I)alamin adenosyltransferase: cobA.

The pathway described above: Porphyrin metabolism - Methylococcus capsulatus
KEGG pathway mca00860
Class: Metabolism > Metabolism of cofactors and vitamins

Porphyrins are a group of chemical compounds with the backbone ring structure consisting of four linked pyrrole units. Metal complexes of porphyrins, as well as those of corrinoids with the one-carbon shorter ring structure, play important biological roles. They include iron-containing heme, magnesium-containing chlorophyll, nickel-containing coenzyme F430 and cobalt-containing cobamide (such as vitamin B12 coenzyme) as shown in this map.

## Modules complete in this genome
- Heme biosynthesis, plants and bacteria, glutamate => heme (M00121)
- Cobalamin biosynthesis, cobyrinate a,c-diamide => cobalamin (M00122)
- Siroheme biosynthesis, glutamyl-tRNA => siroheme (M00846)
